Organism: Moellerella wisconsensis ATCC 35017. Proteins placed by automatic annotation (unreviewed entries).

Sub-pathway: L-glutamate 5-semialdehyde from L-glutamate
Step 1 of 2: glutamate 5-kinase (EC 2.7.2.11). Genes: proB (M992_2779, A0A0N1KH09)
  L-glutamate + ATP = L-glutamyl 5-phosphate + ADP [RHEA:14877]
Step 2 of 2: glutamate-5-semialdehyde dehydrogenase (EC 1.2.1.41). Genes: proA (M992_2778, A0A0N0Z8X7)
  L-glutamate 5-semialdehyde + phosphate + NADP(+) = L-glutamyl 5-phosphate + NADPH + H(+) [RHEA:19541]

Sub-pathway: L-proline from L-glutamate 5-semialdehyde
Step 1 of 1: pyrroline-5-carboxylate reductase (EC 1.5.1.2). Genes: proC (M992_2811, A0A0N1KI14)
  L-proline + NAD(+) = (S)-1-pyrroline-5-carboxylate + NADH + 2 H(+) [RHEA:14105]
  L-proline + NADP(+) = (S)-1-pyrroline-5-carboxylate + NADPH + 2 H(+) [RHEA:14109]

Pathway: L-proline biosynthesis (amino-acid biosynthesis) in Moellerella wisconsensis ATCC 35017.
